A KEGG organism pathway
Organism: Buttiauxella selenatireducens (Prokaryotes > Bacteria > Enterobacteria > Buttiauxella)
Projected from a reference pathway through KEGG orthologs, so not all of it need apply to this organism.
Only part of this genome's gene assignments is listed here.

[Reactions]
- 7-Methyl-3-oxo-6-octenoyl-CoA => 5-Methylhex-4-enoyl-CoA. 7-Methyl-3-oxo-6-octenoyl-CoA + CoA <=> 5-Methylhex-4-enoyl-CoA + Acetyl-CoA (R08091, EC 2.3.1.16). Catalysed by acetyl-CoA acyltransferase: fadA (RHD99_22685).
- (2E)-5-Methylhexa-2,4-dienoyl-CoA => 3-Hydroxy-5-methylhex-4-enoyl-CoA. (2E)-5-Methylhexa-2,4-dienoyl-CoA + H2O <=> 3-Hydroxy-5-methylhex-4-enoyl-CoA (R08093, EC 4.2.1.17). Catalysed by enoyl-CoA hydratase: paaF (RHD99_11670); 3-hydroxyacyl-CoA dehydrogenase / enoyl-CoA hydratase / 3-hydroxybutyryl-CoA epimerase: fadJ (RHD99_06675); 3-hydroxyacyl-CoA dehydrogenase / enoyl-CoA hydratase / 3-hydroxybutyryl-CoA epimerase / enoyl-CoA isomerase: fadB (RHD99_22680).
- 3-Hydroxy-5-methylhex-4-enoyl-CoA => 5-Methyl-3-oxo-4-hexenoyl-CoA. 3-Hydroxy-5-methylhex-4-enoyl-CoA + NAD+ <=> 5-Methyl-3-oxo-4-hexenoyl-CoA + NADH + H+ (R08094, EC 1.1.1.35). Catalysed by 3-hydroxyacyl-CoA dehydrogenase / enoyl-CoA hydratase / 3-hydroxybutyryl-CoA epimerase: fadJ; 3-hydroxyacyl-CoA dehydrogenase / enoyl-CoA hydratase / 3-hydroxybutyryl-CoA epimerase / enoyl-CoA isomerase: fadB.
- 5-Methyl-3-oxo-4-hexenoyl-CoA => 3-Methylcrotonyl-CoA. 5-Methyl-3-oxo-4-hexenoyl-CoA + CoA <=> 3-Methylcrotonyl-CoA + Acetyl-CoA (R08095, EC 2.3.1.16). Catalysed by acetyl-CoA acyltransferase: fadA.
- cis-2-Methyl-5-isopropylhexa-2,5-dienoyl-CoA => 3-Hydroxy-2,6-dimethyl-5-methylene-heptanoyl-CoA. cis-2-Methyl-5-isopropylhexa-2,5-dienoyl-CoA + H2O <=> 3-Hydroxy-2,6-dimethyl-5-methylene-heptanoyl-CoA (R06411, EC 4.2.1.17). Catalysed by enoyl-CoA hydratase: paaF; 3-hydroxyacyl-CoA dehydrogenase / enoyl-CoA hydratase / 3-hydroxybutyryl-CoA epimerase: fadJ; 3-hydroxyacyl-CoA dehydrogenase / enoyl-CoA hydratase / 3-hydroxybutyryl-CoA epimerase / enoyl-CoA isomerase: fadB.
- trans-2-Methyl-5-isopropylhexa-2,5-dienoyl-CoA => 3-Hydroxy-2,6-dimethyl-5-methylene-heptanoyl-CoA. trans-2-Methyl-5-isopropylhexa-2,5-dienoyl-CoA + H2O <=> 3-Hydroxy-2,6-dimethyl-5-methylene-heptanoyl-CoA (R06412, EC 4.2.1.17). Catalysed by enoyl-CoA hydratase: paaF; 3-hydroxyacyl-CoA dehydrogenase / enoyl-CoA hydratase / 3-hydroxybutyryl-CoA epimerase: fadJ; 3-hydroxyacyl-CoA dehydrogenase / enoyl-CoA hydratase / 3-hydroxybutyryl-CoA epimerase / enoyl-CoA isomerase: fadB.

Name of this pathway: Pinene, camphor and geraniol degradation - Buttiauxella selenatireducens
KEGG pathway bsel00907
Class: Metabolism > Metabolism of terpenoids and polyketides
